EMBL GEMs Novosphingobium subterraneum DSM 12447: Amino Acid Metabolism
Organism: Novosphingobium subterraneum DSM 12447
6 reactions and 5 genes.
The model file names no subsystems; reactions are grouped by the subsystem or pathway that their identifiers have in BiGG, VMH, KEGG or MetaCyc, so a group may be only a fragment of its pathway.

- L-Alanine + H2O + NAD+ -> H+ + NADH + Ammonium + Pyruvate in the cytosol. L-alanine dehydrogenase (EC 1.4.1.1), encoded by WP_039333859.1.
- L-Aspartate 4-semialdehyde + H+ + NADPH + Putrescine -> H2O + NADP+ + Carboxyspermidine in the cytosol. Carboxyspermidine dehydrogenase (EC 1.5.1.43), encoded by WP_039332353.1.
- H+ + Carboxyspermidine -> CO2 + Spermidine in the cytosol. Carboxynorspermidine decarboxylase (EC 4.1.1.96), encoded by WP_039332024.1.
- ATP + CoA + Indole 3 acetate -> AMP + Diphosphate + S-2-(indol-3-yl)acetyl-CoA in the cytosol. Phenylacetate-CoA ligase (indoleacetate), no gene assigned.
- Glyceraldehyde 3-phosphate + L-Glutamine + Alpha-D-Ribose 5-phosphate -> L-Glutamate + H+ + 3 H2O + Phosphate + Pyridoxal 5'-phosphate in the cytosol. Pyridoxal-5-phosphate synthase, no gene assigned.
- N2-Acetyl-L-ornithine + L-Glutamate <-> N-Acetyl-L-glutamate + Ornithine in the cytosol. Ornithine transacetylase (EC 2.3.1.35), encoded by WP_039332246.1 or WP_039335971.1.